Organism: Corynebacterium pseudopelargi. Proteins placed by automatic annotation (unreviewed entries).

Sub-pathway: dUMP from dCTP
Step 1 of 1: dCTP deaminase (dUMP-forming) (EC 3.5.4.30). Genes: dcd (CPPEL_01060, A0A3G6IRY7)
  dCTP + 2 H2O = dUMP + NH4(+) + diphosphate [RHEA:19205]

Sub-pathway: dUMP from dCTP (dUTP route)
Step 2 of 2: dUTP diphosphatase (EC 3.6.1.23). Genes: dut2 (CPPEL_05015, A0A3G6IYB6)
  dUTP + H2O = dUMP + diphosphate + H(+) [RHEA:10248]

Pathway: dUMP biosynthesis (pyrimidine metabolism) in Corynebacterium pseudopelargi.
